Organism: Hordeum vulgare
Source: MapMan bin assignment (PLAZA 5.0)

Genes assigned to this bin (8):
Horvu_MOREX_5H01G690200, Horvu_MOREX_5H01G694300, Horvu_MOREX_5H01G622300, Horvu_MOREX_5H01G621400, Horvu_MOREX_2H01G375000, Horvu_MOREX_5H01G693800, Horvu_MOREX_5H01G694100, Horvu_MOREX_5H01G689900

MapMan bin: Chromatin organisation > histone chaperone activities > histone chaperone (NASP)
Identifier: 12.2.5
Parent bin: Chromatin organisation > histone chaperone activities
